One subsystem of AGORA2 Sutterella parvirubra YIT 11816, a genome-scale metabolic model of Sutterella parvirubra YIT 11816, version 2.01: 5 reactions and 5 genes.

1. anthranilate phosphoribosyltransferase, EC 2.4.2.18
   anthranilate + 5-Phospho-alpha-D-ribose 1-diphosphate → Diphosphate + N-(5-Phospho-D-ribosyl)anthranilate  (cytosol)
   Genes: g.27712.CDS.519

2. N-Formyl-L-Kynurenine Amidohydrolase, EC 3.5.1.9
   N-formyl-L-kynurenine + Water → L-kynurenine + Formate + proton  (cytosol)
   Genes: g.27712.CDS.602

3. tryptophan synthase (indoleglycerol phosphate), EC 4.2.1.20
   C-(3-Indolyl)-glycerol 3-phosphate + L-serine → Glyceraldehyde 3-phosphate + Water + L-tryptophan  (cytosol)
   Genes: (g.27712.CDS.20 and g.27712.CDS.137) or g.27712.CDS.858

4. tryptophan synthase (indoleglycerol phosphate), EC 4.1.2.8, 4.2.1.20
   C-(3-Indolyl)-glycerol 3-phosphate → Glyceraldehyde 3-phosphate + Indole  (cytosol)
   Genes: (g.27712.CDS.20 and g.27712.CDS.137) or g.27712.CDS.858

5. tryptophan synthase (indole), EC 4.2.1.122, 4.2.1.20
   Indole + L-serine → Water + L-tryptophan  (cytosol)
   Genes: (g.27712.CDS.20 and g.27712.CDS.137) or g.27712.CDS.858

Genes: g.27712.CDS.519, g.27712.CDS.602, g.27712.CDS.20, g.27712.CDS.137, g.27712.CDS.858

Subsystem: Tryptophan metabolism